A KEGG organism pathway
Organism: Fundicoccus culcitae (Prokaryotes > Bacteria > Bacilli > Fundicoccus)
Derived from the reference map by orthology, which does not show that the pathway is active here.

Reactions
* D-Glucose 1-phosphate <=> D-Glucose 6-phosphate (R08639, EC 5.4.2.2). Catalysed by phosphoglucomutase: NRE15_05635, NRE15_08295.
* 1D-myo-Inositol 3-phosphate => myo-Inositol. 1D-myo-Inositol 3-phosphate + H2O <=> myo-Inositol + Orthophosphate (R01187, EC 3.1.3.25). Catalysed by myo-inositol-1(or 4)-monophosphatase: NRE15_01025.
* D-Glucose => D-Glucose 6-phosphate. ATP + D-Glucose <=> ADP + D-Glucose 6-phosphate (R00299, EC 2.7.1.2). Catalysed by glucokinase: NRE15_02710, NRE15_09380, NRE15_13130.

The pathway described above: Streptomycin biosynthesis - Fundicoccus culcitae
KEGG pathway fct00521
Class: Metabolism > Biosynthesis of other secondary metabolites
